EMBL GEMs Thermocrinis albus DSM 14484: Sulfur metabolism
Organism: Thermocrinis albus DSM 14484
4 reactions and 1 gene.
The model file names no subsystems; reactions are grouped by the subsystem or pathway that their identifiers have in BiGG, VMH, KEGG or MetaCyc, so a group may be only a fragment of its pathway.

reaction | equation | compartment | EC | gene rule | PMID
Adenosine 5'-phosphosulfate reductase; | Adenosine 5'-phosphosulfate + Reduced thioredoxin => AMP + 2 H+ + Sulfite + Oxidized thioredoxin | cytosol | 1.8.4.10 | WP_012992149.1 | -
Thiosulfate Reductase | 2 Reduced glutathione + Thiosulfate <=> Oxidized glutathione + Hydrogen sulfide + Sulfite | cytosol | 2.8.1.3 | - | -
PAPSSH | H2O + 3'-Phosphoadenylyl sulfate => 2 H+ + Adenosine 3',5'-bisphosphate + Sulfate | cytosol | 3.6.2.2 | - | -
Sulfite reductase (menaquinol) periplasmic | 3 Menaquinol 8 [cytosol] + 2 H+ [periplasm] + Sulfite [periplasm] => 3 Menaquinone 8 [cytosol] + 3 H2O [periplasm] + Hydrogen sulfide [periplasm] | several | - | - | -